Iron-sulfur cluster biosynthesis in Lachancea mirantina

Class: Cofactor biosynthesis. Proteins placed by automatic annotation (unreviewed entries).

Other members. Genes: LAMI_0H06040G (A0A1G4KFH5)
